Organism: Massilia cavernae. Proteins placed by automatic annotation (unreviewed entries).

Sub-pathway: UDP-N-acetyl-alpha-D-glucosamine from N-acetyl-alpha-D-glucosamine 1-phosphate
Step 1 of 1: UDP-N-acetylglucosamine diphosphorylase (EC 2.7.7.23); glucosamine-1-phosphate N-acetyltransferase (EC 2.3.1.157). Genes: glmU (D3872_10530, A0A418XW51)
  N-acetyl-alpha-D-glucosamine 1-phosphate + UTP + H(+) = UDP-N-acetyl-alpha-D-glucosamine + diphosphate [RHEA:13509]
  alpha-D-glucosamine 1-phosphate + acetyl-CoA = N-acetyl-alpha-D-glucosamine 1-phosphate + CoA + H(+) [RHEA:13725]

Pathway: UDP-N-acetyl-alpha-D-glucosamine biosynthesis (nucleotide-sugar biosynthesis) in Massilia cavernae.
